Target: D3ZGC8
Organism: Rattus norvegicus (translated from human by orthology)
Identifier: D3ZGC8

Regulation collected from pathway and interaction resources:
A0A0G2JSI8 regulates transcription of D3ZGC8 [HTRIdb; PMID 20610535]